Organism: Paramaledivibacter caminithermalis DSM 15212. Proteins placed by automatic annotation (unreviewed entries).

Other members. Genes: lspA (SAMN02745912_02626, A0A1M6QLU2)

Pathway: lipoprotein biosynthesis (signal peptide cleavage) (protein modification) in Paramaledivibacter caminithermalis DSM 15212.
